Regulon: LOC107411970 targets
Species: Ziziphus jujuba
Database: PlantRegMap
Product: NAC domain-containing protein 73
Method: promoter scan with the factor's binding motif, no further support

Genes with the motif in their promoter (586):
LOC107403273, LOC107403276, LOC107403340, LOC107403372, LOC107403386, LOC107403392, LOC107403457, LOC107403458, LOC107403462, LOC107403465, LOC107403556, LOC107403713, LOC107403818, LOC107403878, LOC107403997, LOC107404016, LOC107404032, LOC107404068, LOC107404116, LOC107404132, LOC107404197, LOC107404248, LOC107404286, LOC107404386, LOC107404402,
LOC107404406, LOC107404412, LOC107404504, LOC107404512, LOC107404544, LOC107404692, LOC107404903, LOC107404987, LOC107405075, LOC107405272, LOC107405290, LOC107405352, LOC107405358, LOC107405385, LOC107405494, LOC107405534, LOC107405662, LOC107405763, LOC107405776, LOC107405806, LOC107405863, LOC107405891, LOC107406060, LOC107406226, LOC107406234,
LOC107406243, LOC107406295, LOC107406379, LOC107406462, LOC107406485, LOC107406687, LOC107406749, LOC107406764, LOC107406794, LOC107406830, LOC107406866, LOC107407044, LOC107407047, LOC107407067, LOC107407070, LOC107407245, LOC107407247, LOC107407455, LOC107407501, LOC107407505, LOC107407549, LOC107407779, LOC107407832, LOC107407873, LOC107407879,
LOC107407919, LOC107407932, LOC107407973, LOC107408038, LOC107408073, LOC107408081, LOC107408082, LOC107408089, LOC107408102, LOC107408122, LOC107408140, LOC107408236, LOC107408245, LOC107408321, LOC107408390, LOC107408391, LOC107408396, LOC107408414, LOC107408428, LOC107408431, LOC107408632, LOC107408662, LOC107408683, LOC107408699, LOC107408704,
LOC107408739, LOC107408749, LOC107408901, LOC107409069, LOC107409083, LOC107409189, LOC107409198, LOC107409294, LOC107409393, LOC107409419, LOC107409498, LOC107409507, LOC107409674, LOC107409690, LOC107409772, LOC107409773, LOC107409921, LOC107410007, LOC107410018, LOC107410169, LOC107410336, LOC107410337, LOC107410521, LOC107410587, LOC107410882,
LOC107410960, LOC107410977, LOC107411043, LOC107411048, LOC107411091, LOC107411174, LOC107411270, LOC107411496, LOC107411511, LOC107411726, LOC107411763, LOC107411774, LOC107411788, LOC107411819, LOC107411841, LOC107411842, LOC107411843, LOC107411844, LOC107411884, LOC107411942, LOC107412034, LOC107412035, LOC107412091, LOC107412111, LOC107412189,
LOC107412223, LOC107412330, LOC107412334, LOC107412372, LOC107412397, LOC107412431, LOC107412472, LOC107412522, LOC107412541, LOC107412612, LOC107412776, LOC107412793, LOC107412875, LOC107412888, LOC107413034, LOC107413103, LOC107413105, LOC107413125, LOC107413134, LOC107413163, LOC107413271, LOC107413381, LOC107413382, LOC107413389, LOC107413568,
LOC107413603, LOC107413618, LOC107413636, LOC107413646, LOC107413657, LOC107413864, LOC107413907, LOC107414003, LOC107414070, LOC107414071, LOC107414083, LOC107414084, LOC107414086, LOC107414112, LOC107414125, LOC107414160, LOC107414320, LOC107414339, LOC107414520, LOC107414523, LOC107414705, LOC107414829, LOC107414864, LOC107414940, LOC107414958,
LOC107415012, LOC107415045, LOC107415078, LOC107415167, LOC107415262, LOC107415281, LOC107415284, LOC107415342, LOC107415343, LOC107415391, LOC107415395, LOC107415399, LOC107415407, LOC107415428, LOC107415446, LOC107415490, LOC107415507, LOC107415522, LOC107415589, LOC107415644, LOC107415681, LOC107415709, LOC107415801, LOC107415802, LOC107415826,
LOC107415960, LOC107415963, LOC107416062, LOC107416156, LOC107416317, LOC107416378, LOC107416385, LOC107416417, LOC107416432, LOC107416442, LOC107416481, LOC107416548, LOC107416605, LOC107416636, LOC107416642, LOC107416853, LOC107416895, LOC107416967, LOC107416993, LOC107417163, LOC107417201, LOC107417230, LOC107417285, LOC107417364, LOC107417371,
LOC107417381, LOC107417441, LOC107417490, LOC107417533, LOC107417552, LOC107417635, LOC107417689, LOC107417690, LOC107417796, LOC107417823, LOC107417839, LOC107417902, LOC107417906, LOC107417932, LOC107417986, LOC107417987, LOC107418006, LOC107418068, LOC107418096, LOC107418140, LOC107418200, LOC107418395, LOC107418533, LOC107418582, LOC107418633,
LOC107418748, LOC107418761, LOC107418903, LOC107418934, LOC107418981, LOC107418990, LOC107418994, LOC107419027, LOC107419041, LOC107419054, LOC107419058, LOC107419121, LOC107419173, LOC107419180, LOC107419209, LOC107419229, LOC107419237, LOC107419270, LOC107419295, LOC107419305, LOC107419337, LOC107419433, LOC107419442, LOC107419491, LOC107419545,
LOC107419579, LOC107419745, LOC107419777, LOC107419806, LOC107419870, LOC107419945, LOC107419984, LOC107420062, LOC107420228, LOC107420287, LOC107420317, LOC107420399, LOC107420402, LOC107420417, LOC107420467, LOC107420480, LOC107420579, LOC107420581, LOC107420582, LOC107420607, LOC107420640, LOC107420642, LOC107420643, LOC107420807, LOC107420834,
LOC107420836, LOC107421129, LOC107421241, LOC107421250, LOC107421251, LOC107421308, LOC107421374, LOC107421429, LOC107421614, LOC107421623, LOC107421721, LOC107421764, LOC107421777, LOC107421803, LOC107421868, LOC107421891, LOC107421922, LOC107422001, LOC107422079, LOC107422132, LOC107422158, LOC107422214, LOC107422238, LOC107422248, LOC107422367,
LOC107422393, LOC107422478, LOC107422480, LOC107422495, LOC107422531, LOC107422574, LOC107422623, LOC107422689, LOC107422765, LOC107422803, LOC107422822, LOC107422832, LOC107422845, LOC107423014, LOC107423166, LOC107423204, LOC107423270, LOC107423342, LOC107423355, LOC107423409, LOC107423572, LOC107423629, LOC107423665, LOC107423704, LOC107423712,
LOC107423721, LOC107423765, LOC107423786, LOC107423846, LOC107423875, LOC107424000, LOC107424036, LOC107424090, LOC107424092, LOC107424167, LOC107424274, LOC107424427, LOC107424595, LOC107424667, LOC107424680, LOC107424689, LOC107424799, LOC107425216, LOC107425267, LOC107425317, LOC107425384, LOC107425385, LOC107425393, LOC107425499, LOC107425514,
LOC107425534, LOC107425577, LOC107425732, LOC107425781, LOC107425782, LOC107425825, LOC107425941, LOC107425942, LOC107426297, LOC107426313, LOC107426370, LOC107426379, LOC107426427, LOC107426453, LOC107426535, LOC107426572, LOC107426675, LOC107426691, LOC107426800, LOC107426808, LOC107426818, LOC107426867, LOC107427160, LOC107427205, LOC107427206,
LOC107427234, LOC107427244, LOC107427261, LOC107427286, LOC107427321, LOC107427347, LOC107427350, LOC107427353, LOC107427397, LOC107427435, LOC107427540, LOC107427609, LOC107427664, LOC107427744, LOC107427758, LOC107428057, LOC107428071, LOC107428075, LOC107428111, LOC107428138, LOC107428194, LOC107428311, LOC107428321, LOC107428353, LOC107428429,
LOC107428542, LOC107428663, LOC107428744, LOC107428951, LOC107428979, LOC107429124, LOC107429125, LOC107429199, LOC107429216, LOC107429318, LOC107429383, LOC107429401, LOC107429450, LOC107429661, LOC107429819, LOC107429874, LOC107429878, LOC107429932, LOC107429936, LOC107429950, LOC107430009, LOC107430019, LOC107430053, LOC107430168, LOC107430199,
LOC107430285, LOC107430364, LOC107430379, LOC107430383, LOC107430460, LOC107430464, LOC107430475, LOC107430646, LOC107430712, LOC107430728, LOC107430770, LOC107430771, LOC107430794, LOC107430866, LOC107431005, LOC107431084, LOC107431092, LOC107431212, LOC107431224, LOC107431243, LOC107431469, LOC107431526, LOC107431535, LOC107431537, LOC107431554,
LOC107431655, LOC107431825, LOC107431958, LOC107432011, LOC107432064, LOC107432166, LOC107432231, LOC107432356, LOC107432368, LOC107432394, LOC107432396, LOC107432461, LOC107432541, LOC107432557, LOC107432733, LOC107432785, LOC107432818, LOC107432822, LOC107432828, LOC107432857, LOC107432871, LOC107433040, LOC107433117, LOC107433153, LOC107433223,
LOC107433231, LOC107433274, LOC107433346, LOC107433357, LOC107433505, LOC107433515, LOC107433587, LOC107433729, LOC107433731, LOC107433732, LOC107433756, LOC107433872, LOC107433982, LOC107434029, LOC107434049, LOC107434061, LOC107434070, LOC107434215, LOC107434277, LOC107434324, LOC107434392, LOC107434415, LOC107434450, LOC107434454, LOC107434458,
LOC107434474, LOC107434489, LOC107434495, LOC107434572, LOC107434592, LOC107434595, LOC107434628, LOC107434690, LOC107434727, LOC107434772, LOC107434889, LOC107434903, LOC107434981, LOC107434997, LOC107435040, LOC107435041, LOC107435102, LOC107435266, LOC107435320, LOC107435338, LOC107435349, LOC107435517, LOC107435565, LOC107435571, LOC107435580,
LOC107435590, LOC107435634, LOC107435697, LOC107435698, LOC107435786, LOC107435803, TRNAK-CUU, TRNAK-UUU, TRNAN-GUU, TRNAS-AGA, TRNAV-AAC
